Organism: Pseudomonas deceptionensis. Proteins placed by automatic annotation (unreviewed entries).

Sub-pathway: XMP from xanthine
Step 1 of 1: xanthine phosphoribosyltransferase (EC 2.4.2.22). Genes: xpt (SAMN04489800_0951, A0A0J6GB24)
  XMP + diphosphate = xanthine + 5-phospho-alpha-D-ribose 1-diphosphate [RHEA:10800]

Pathway: XMP biosynthesis via salvage pathway (purine metabolism) in Pseudomonas deceptionensis.
